# Vesicle trafficking > post-Golgi trafficking > vacuolar protein sorting

Organism: Acer truncatum
Source: MapMan bin assignment (PLAZA 5.0)

Vesicle trafficking > post-Golgi trafficking > vacuolar protein sorting > lytic vacuole sorting receptor (VSR) (3):
Atru.chr5.2365 Atru.chr8.109 Atru.chr10.263

Vesicle trafficking > post-Golgi trafficking > vacuolar protein sorting > storage vacuole sorting receptor (RMR) (1):
- Atru.chr13.1734

Vesicle trafficking > post-Golgi trafficking > vacuolar protein sorting > regulatory factor (COV1) (4):
Atru.chr13.2061, Atru.chr13.491, Atru.chr4.670, Atru.chr4.674

Identifier: 22.3.3
Parent bin: Vesicle trafficking > post-Golgi trafficking
Child terms with annotated genes: Vesicle trafficking > post-Golgi trafficking > vacuolar protein sorting > lytic vacuole sorting receptor (VSR) (3); Vesicle trafficking > post-Golgi trafficking > vacuolar protein sorting > storage vacuole sorting receptor (RMR) (1); Vesicle trafficking > post-Golgi trafficking > vacuolar protein sorting > regulatory factor (COV1) (4)
